Pathway: RNA polymerase - Lachancea thermotolerans
KEGG pathway lth03020
Organism: Lachancea thermotolerans (Eukaryotes > Fungi > Ascomycetes > Saccharomycetes)
Genes are placed on KEGG's reference pathway by orthology. The organism may not use every step.
Class: Genetic Information Processing > Transcription

## Genes
* KLTH0G02970g: DNA-directed RNA polymerase II subunit RPB2 [K03010; EC 2.7.7.6]
* KLTH0H02046g: DNA-directed RNA polymerase II subunit RPB1 [K03006; EC 2.7.7.6]
* KLTH0E04598g: DNA-directed RNA polymerase II core subunit RPB3 [K03011]
* KLTH0C10934g: DNA-directed RNA polymerase II core subunit RPB11 [K03008]
* KLTH0F05544g: DNA-directed RNA polymerase II subunit RPB4 [K03012]
* KLTH0G02926g: DNA-directed RNA polymerase II subunit RPB7 [K03015]
* KLTH0H04224g: DNA-directed RNA polymerase II core subunit RPB9 [K03017]
* KLTH0D09812g: DNA-directed RNA polymerase III core subunit RET1 [K03021; EC 2.7.7.6]
* KLTH0F16236g: DNA-directed RNA polymerase III core subunit RPO31 [K03018; EC 2.7.7.6]
* KLTH0D09350g: DNA-directed RNA polymerase core subunit RPC19 [K03020]
* KLTH0F12056g: DNA-directed RNA polymerase core subunit RPC40 [K03027]
* KLTH0A00616g: DNA-directed RNA polymerase III subunit C82 [K03023]
* KLTH0H01738g: DNA-directed RNA polymerase III subunit C53 [K03026]
* KLTH0D03212g: DNA-directed RNA polymerase III subunit C37 [K14721]
* KLTH0H12738g: DNA-directed RNA polymerase III subunit C34 [K03025]
* KLTH0B05830g: DNA-directed RNA polymerase III subunit C31 [K03024]
* KLTH0G07546g: DNA-directed RNA polymerase III subunit RPC25 [K03022]
* KLTH0B02134g: DNA-directed RNA polymerase III subunit RPC17 [K25304]
* KLTH0C07216g: DNA-directed RNA polymerase III core subunit RPC11 [K03019]
* KLTH0G17160g: DNA-directed RNA polymerase I core subunit RPA135 [K03002; EC 2.7.7.6]
* KLTH0D01628g: DNA-directed RNA polymerase I core subunit RPA190 [K02999; EC 2.7.7.6]
* KLTH0C02552g: DNA-directed RNA polymerase I core subunit RPA12 [K03000]
* KLTH0G11836g: DNA-directed RNA polymerase I subunit RPA14 [K03001]
* KLTH0F05346g: DNA-directed RNA polymerase I subunit RPA34 [K03003]
* KLTH0D01716g: DNA-directed RNA polymerase I subunit RPA43 [K03004]
* KLTH0F03102g: DNA-directed RNA polymerase I subunit RPA49 [K03005]
* KLTH0G15598g: DNA-directed RNA polymerase core subunit RPB5 [K03013]
* KLTH0A00660g: DNA-directed RNA polymerase core subunit RPO26 [K03014]
* KLTH0D10538g: DNA-directed RNA polymerase core subunit RPB8 [K03016]
* KLTH0B06622g: DNA-directed RNA polymerase core subunit RPC10 [K03009]
* KLTH0D10076g: DNA-directed RNA polymerase core subunit RPB10 [K03007]
